A KEGG organism pathway
Organism: Emergencia timonensis (Prokaryotes > Bacteria > Clostridia > Emergencia)
The steps and any description are KEGG's general ones. This genome's genes are matched to them by orthology.

## Reactions
* L-Glutamate => L-Glutamyl 5-phosphate. ATP + L-Glutamate <=> ADP + L-Glutamyl 5-phosphate (R00239, EC 2.7.2.11). Catalysed by glutamate 5-kinase: proB (CE91St48_30050).
* L-Glutamyl 5-phosphate => L-Glutamate 5-semialdehyde. L-Glutamate 5-semialdehyde + Orthophosphate + NADP+ <=> L-Glutamyl 5-phosphate + NADPH + H+ (R03313, EC 1.2.1.41). Catalysed by glutamate-5-semialdehyde dehydrogenase: proA (CE91St48_30060).

Name of this pathway: Carbapenem biosynthesis - Emergencia timonensis
KEGG pathway etm00332
Class: Metabolism > Biosynthesis of other secondary metabolites
